Araip.C9WC5 targets
Arachis ipaensis, PlantRegMap

Method: promoter motif matches that lie in conserved elements or pass the FunTFBS conservation filter

Targets with a functional binding site (FunTFBS) (183):
Araip.0I565 Araip.0SG8W Araip.12I1X Araip.17GQF Araip.196ZY Araip.1E0RS Araip.1JZ7R Araip.1P1MT Araip.1SB73 Araip.1V2RF Araip.21M98 Araip.22HDR Araip.29PSV Araip.2B1HY Araip.2F9YY Araip.2G27W Araip.2IU3E Araip.2L8Z0 Araip.2U0KZ Araip.2W0XA Araip.3AC26 Araip.3S7QC Araip.435DT Araip.4H03X Araip.4KS5C
Araip.4N8VM Araip.4PM3D Araip.4U0UR Araip.4Z6EL Araip.51T0U Araip.5HF3X Araip.5U7G7 Araip.6517R Araip.67HK3 Araip.68FET Araip.6C9IT Araip.6M6N8 Araip.6QI26 Araip.6Y9SX Araip.6YN2V Araip.72682 Araip.7D7PZ Araip.7F9X3 Araip.86MAL Araip.8C32J Araip.8RL2K Araip.8YJ09 Araip.9JY32 Araip.9P4NA Araip.A157A
Araip.A24H4 Araip.A4865 Araip.A4RFV Araip.A7M57 Araip.AFW6C Araip.AJE26 Araip.AVM7M Araip.B07N1 Araip.BEB3B Araip.BR3PE Araip.C4YLK Araip.C67VJ Araip.D7MRS Araip.D91QG Araip.E2SK1 Araip.E44AI Araip.EMI4R Araip.EN4UY Araip.ENA3M Araip.EU966 Araip.EX8PA Araip.F3CZ0 Araip.F5HRN Araip.FKW4L Araip.FM7GV
Araip.G0BSA Araip.G2IHZ Araip.G3D1I Araip.G88LY Araip.GE9LX Araip.GL8YQ Araip.GLR9E Araip.GTX28 Araip.GU8V6 Araip.GVS2Q Araip.H1AXV Araip.H1ZVY Araip.HR0JZ Araip.HT80S Araip.HXY9R Araip.HY75L Araip.I0GRJ Araip.I2M0Y Araip.I87AY Araip.IG4I1 Araip.IJ6AF Araip.IV2UH Araip.IW9L2 Araip.J4RH5 Araip.J5XK0
Araip.JL870 Araip.JQ3TW Araip.JV5S5 Araip.K89C3 Araip.K8PTD Araip.KD2W1 Araip.KLW73 Araip.KV91G Araip.KZW5B Araip.L03M8 Araip.L07KA Araip.L862N Araip.LL92K Araip.LM302 Araip.LTI9E Araip.MX2SJ Araip.N6N4K Araip.N9GFE Araip.NGW8M Araip.NRM5G Araip.NWM0M Araip.P3CAI Araip.P3K3I Araip.P65HX Araip.PEY4H
Araip.PM7ZS Araip.Q0SP8 Araip.Q22J4 Araip.Q40RL Araip.Q42SH Araip.Q44QN Araip.QT426 Araip.R0L1R Araip.R3S6C Araip.R5PNL Araip.R5SJ6 Araip.RE6G3 Araip.S06PK Araip.S1MH9 Araip.S8H7F Araip.T6WQQ Araip.T8ZMH Araip.U1DSX Araip.U2LLP Araip.U4GJJ Araip.U4K5P Araip.U5NBJ Araip.UM7BZ Araip.UVI0L Araip.UZ11J
Araip.UZ4WB Araip.UZ5UV Araip.V0SMJ Araip.V82WB Araip.V8ZVR Araip.V969H Araip.VG2TJ Araip.VL0QT Araip.VY3ZX Araip.W0P0Q Araip.W32D6 Araip.W57YW Araip.WC719 Araip.WDG41 Araip.WP004 Araip.X3K6D Araip.XJ5ED Araip.XQ0GA Araip.XXR93 Araip.Y2SW3 Araip.Y3R4K Araip.Y6EQR Araip.YF8PT Araip.YN0XC Araip.YS8A5
Araip.YTI0W Araip.YXJ3K Araip.Z0Y0Q Araip.Z4NDW Araip.Z6494 Araip.Z789E Araip.ZB1UD Araip.ZLS16

Targets with a motif in a conserved element (1751):
Araip.00FG1, Araip.00K86, Araip.01FK9, Araip.01GT3, Araip.01NMU, Araip.01RC7, Araip.01ZYD, Araip.02L76, Araip.02LQ0, Araip.02MA2, Araip.036V7, Araip.039WX, Araip.03Q00, Araip.044E8, Araip.047LL, Araip.0501Y, Araip.05E6K, Araip.05GPN, Araip.05VDY, Araip.0675S, Araip.06WA5, Araip.08BHZ, Araip.08T0E, Araip.08VXH, Araip.09U9X,
Araip.09VK0, Araip.0A5UL, Araip.0AN9G, Araip.0B5V2, Araip.0C1EG, Araip.0DZ5U, Araip.0E8VY, Araip.0ED5A, Araip.0EQ2M, Araip.0K3I7, Araip.0K8ZX, Araip.0L8ZM, Araip.0NC5B, Araip.0NJ3R, Araip.0P2LB, Araip.0U8TC, Araip.0UE2T, Araip.0W17Y, Araip.0W21P, Araip.0W448, Araip.0W4X9, Araip.0XQ95, Araip.0YU6I, Araip.105CW, Araip.10IZ5,
Araip.11ALG, Araip.11N45, Araip.12JIK, Araip.136S0, Araip.13BMY, Araip.14358, Araip.143D4, Araip.14ENN, Araip.15K52, Araip.15ZIV, Araip.16NHL, Araip.17822, Araip.179L2, Araip.17DMG, Araip.17FMZ, Araip.17ZYU, Araip.1806R, Araip.187W4, Araip.191GY, Araip.19PR5, Araip.19T2H, Araip.1A0FT, Araip.1AP9K, Araip.1BU68, Araip.1D0VV,
Araip.1D2DF, Araip.1EY6A, Araip.1FG0Z, Araip.1FW6E, Araip.1G3RP, Araip.1G6KZ, Araip.1IN9X, Araip.1IZ9E, Araip.1LK4K, Araip.1N91A, Araip.1PQ05, Araip.1RD67, Araip.1RY0E, Araip.1S76R, Araip.1SE6K, Araip.1Z0SD, Araip.1ZG04, Araip.20CWB, Araip.20FU5, Araip.20VGU, Araip.2179M, Araip.219HB, Araip.21HS2, Araip.21SG0, Araip.21V2Q,
Araip.22CZG, Araip.22U9L, Araip.233C9, Araip.238IA, Araip.23CTC, Araip.23CWA, Araip.23JXT, Araip.245CB, Araip.24JYL, Araip.24K33, Araip.24PM4, Araip.24S3M, Araip.25LXE, Araip.26FIE, Araip.26T6F, Araip.273BW, Araip.273K6, Araip.277V7, Araip.27XCZ, Araip.28KXR, Araip.28XQJ, Araip.2A9YP, Araip.2BE6W, Araip.2D8LN, Araip.2D919,
Araip.2EU3C, Araip.2F2NM, Araip.2F8IE, Araip.2FB74, Araip.2G506, Araip.2HD3N, Araip.2L40Y, Araip.2L714, Araip.2N0IM, Araip.2P7BE, Araip.2PV38, Araip.2Q8GH, Araip.2R6PA, Araip.2S1Q2, Araip.2SE5Z, Araip.2T4WR, Araip.2T5Q6, Araip.2U4CZ, Araip.2UJ2H, Araip.2V2JU, Araip.2Y8GA, Araip.2YP2G, Araip.308FD, Araip.30QH3, Araip.32F9I,
Araip.33RQP, Araip.342YB, Araip.34E5E, Araip.358EC, Araip.35A9N, Araip.36SH1, Araip.36V5W, Araip.374K5, Araip.37EUG, Araip.37MNB, Araip.37S9E, Araip.37TY6, Araip.37WSW, Araip.384UZ, Araip.38LZ0, Araip.38ZCB, Araip.390JY, Araip.39F7N, Araip.39HX7, Araip.39IGX, Araip.39MA5, Araip.39YBS, Araip.3A86R, Araip.3AJ31, Araip.3D0I5,
Araip.3E86P, Araip.3FC9S, Araip.3J7YT, Araip.3JD9T, Araip.3M1WU, Araip.3M2TW, Araip.3N6B2, Araip.3P0PJ, Araip.3P3GM, Araip.3PR6E, Araip.3Q3IL, Araip.3QA8W, Araip.3SJ67, Araip.3T3KE, Araip.3TH5N, Araip.3U7TU, Araip.3U8S3, Araip.3V7F5, Araip.3V7V0, Araip.3W1Q0, Araip.3W2BR, Araip.3W5AL, Araip.3WF3M, Araip.3WS5S, Araip.3Y6G5,
Araip.3Z2Y1, Araip.3Z6CU, Araip.400UD, Araip.40FIW, Araip.40QD7, Araip.417P5, Araip.41YI6, Araip.424J8, Araip.42LGY, Araip.42MR2, Araip.434JJ, Araip.43LVD, Araip.43U91, Araip.43XHM, Araip.44SH7, Araip.453HK, Araip.45AJX, Araip.45TAK, Araip.467WI, Araip.46DGX, Araip.46JRC, Araip.46QH3, Araip.47NV6, Araip.4865L, Araip.488BQ,
Araip.48IGB, Araip.48QAF, Araip.49LMI, Araip.49RA3, Araip.49S7T, Araip.4BX2B, Araip.4CC02, Araip.4EY32, Araip.4F2GB, Araip.4F9HF, Araip.4I0AH, Araip.4I8QR, Araip.4J512, Araip.4J98H, Araip.4JE6D, Araip.4K05M, Araip.4KE7S, Araip.4KS9Y, Araip.4MJ1J, Araip.4N4X1, Araip.4N7WF, Araip.4NP89, Araip.4Q8UK, Araip.4SZ8T, Araip.4TU64,
Araip.4U5VW, Araip.4V9G7, Araip.4Y1HZ, Araip.4YN76, Araip.50KT8, Araip.5160B, Araip.52ZY6, Araip.534N7, Araip.535FG, Araip.53MMF, Araip.5435Q, Araip.545HB, Araip.54GIS, Araip.56053, Araip.562HR, Araip.570CR, Araip.57K1T, Araip.57U0F, Araip.57VFW, Araip.58BFZ, Araip.58R6B, Araip.5BV8R, Araip.5F043, Araip.5H547, Araip.5HD1T,
Araip.5I6LE, Araip.5J5X2, Araip.5JD7H, Araip.5KD05, Araip.5L08V, Araip.5LI0N, Araip.5M0C1, Araip.5M86B, Araip.5MH5W, Araip.5P589, Araip.5Q25R, Araip.5R3C5, Araip.5RV6K, Araip.5T3IN, Araip.5T5JE, Araip.5T62V, Araip.5V5V3, Araip.5X46R, Araip.5YG6R, Araip.5YV6C, Araip.5Z0QI, Araip.60DVD, Araip.60F3J, Araip.60HFL, Araip.60WFR,
Araip.615VA, Araip.61T02, Araip.6218J, Araip.62CH4, Araip.62E1Y, Araip.63231, Araip.63AIK, Araip.63F23, Araip.63HLP, Araip.645H3, Araip.64DA4, Araip.65EGG, Araip.65IF5, Araip.6759X, Araip.6787A, Araip.67C1Y, Araip.67E2P, Araip.689G8, Araip.68E98, Araip.6905E, Araip.693AI, Araip.6B1HT, Araip.6CP6H, Araip.6D0AV, Araip.6D6W6,
Araip.6FH8T, Araip.6GZ8W, Araip.6H4KV, Araip.6HF4I, Araip.6I2WZ, Araip.6J3RJ, Araip.6J41K, Araip.6M4HT, Araip.6M76J, Araip.6PA6C, Araip.6Q5LU, Araip.6QX3D, Araip.6S70L, Araip.6T6X9, Araip.6TY8W, Araip.6U899, Araip.6U8R9, Araip.6W0QH, Araip.6W66D, Araip.6Y40W, Araip.6YK9P, Araip.6YN77, Araip.6YW6I, Araip.70UIF, Araip.70UIN,
Araip.71XUC, Araip.72WPA, Araip.738JR, Araip.73BCB, Araip.73NCQ, Araip.73ST3, Araip.74B2T, Araip.74ZFI, Araip.76C4P, Araip.76W1Z, Araip.7827F, Araip.78WI3, Araip.7944J, Araip.79ASB, Araip.79UYJ, Araip.7A5Q8, Araip.7C4DD, Araip.7C9F8, Araip.7D6EJ, Araip.7DI11, Araip.7E55M, Araip.7G4IK, Araip.7G56S, Araip.7G9YB, Araip.7H0TY,
Araip.7HD76, Araip.7J03D, Araip.7J9L6, Araip.7K9N2, Araip.7L1DI, Araip.7LR5J, Araip.7M5S5, Araip.7M5XS, Araip.7M6VI, Araip.7MV8E, Araip.7N3UE, Araip.7N42P, Araip.7NX4L, Araip.7P4BA, Araip.7PM4L, Araip.7Q6Q5, Araip.7RM6E, Araip.7S3UR, Araip.7S8I3, Araip.7SI6U, Araip.7SW2Q, Araip.7T7YV, Araip.7V6D8, Araip.7W420, Araip.7X70M,
Araip.7Y47H, Araip.7Z91J, Araip.81XK0, Araip.82GLE, Araip.83PVU, Araip.83ZMU, Araip.84AZS, Araip.84F2A, Araip.84TK2, Araip.85RU7, Araip.85ZXV, Araip.865PM, Araip.86BCN, Araip.86EDZ, Araip.86NLQ, Araip.86PU8, Araip.86TMV, Araip.877PW, Araip.87PB9, Araip.88JCU, Araip.89BNN, Araip.89U7Q, Araip.8D0JV, Araip.8F4W7, Araip.8FU6T,
Araip.8HR8W, Araip.8HV23, Araip.8K6RH, Araip.8L1R3, Araip.8RS63, Araip.8S4ZG, Araip.8S5BI, Araip.8S6LT, Araip.8T0TC, Araip.8VP2X, Araip.8Z1PU, Araip.8Z7ED, Araip.91BE2, Araip.92Q2X, Araip.92STN, Araip.9353U, Araip.948YT, Araip.94XTV, Araip.957AT, Araip.95Z6M, Araip.97MAE, Araip.97MI9, Araip.97WJC, Araip.986AT, Araip.989UZ,
Araip.99AZK, Araip.99FE2, Araip.99G4Z, Araip.99I63, Araip.99S6Y, Araip.9E5ZT, Araip.9E9BV, Araip.9EC1W, Araip.9EU63, Araip.9G7FJ, Araip.9GM87, Araip.9H3WY, Araip.9H4CC, Araip.9I2P3, Araip.9I7A7, Araip.9IB31, Araip.9J4X2, Araip.9J5CM, Araip.9J6PN, Araip.9J75V, Araip.9K8N0, Araip.9M4C5, Araip.9MG9F, Araip.9N4E5, Araip.9NY3L,
Araip.9PT7E, Araip.9SH43, Araip.9T1M7, Araip.9VF4J, Araip.9W17I, Araip.9X99T, Araip.9Y85X, Araip.A03F3, Araip.A1R8U, Araip.A1X3R, Araip.A1YHK, Araip.A222C, Araip.A2BCF, Araip.A2DFF, Araip.A2JAC, Araip.A3LWY, Araip.A3P53, Araip.A595A, Araip.A5SZZ, Araip.A5TFJ, Araip.A5VVE, Araip.A66K6, Araip.A69R7, Araip.A6QXE, Araip.A6YRG,
Araip.A73F2, Araip.A77RF, Araip.A7H6K, Araip.A7PL1, Araip.A9F5X, Araip.A9YXZ, Araip.ABS7P, Araip.AC9T7, Araip.ADZ0D, Araip.AEB78, Araip.AF2L5, Araip.AG1YM, Araip.AIK30, Araip.AJ1C5, Araip.AJ2IM, Araip.AJC62, Araip.AKW6F, Araip.AM4LP, Araip.AMQ90, Araip.ANY9A, Araip.AP4U8, Araip.AP706, Araip.AQ92H, Araip.ARZ92, Araip.AUQ13,
Araip.AVN0R, Araip.AW8P7, Araip.AWX8Y, Araip.AX9DM, Araip.AZ2W1, Araip.AZU58, Araip.B0A7Q, Araip.B0GI7, Araip.B0I4X, Araip.B3AHS, Araip.B3LHF, Araip.B52UH, Araip.B598Z, Araip.B5M84, Araip.B5PSP, Araip.B5RUJ, Araip.B5SV0, Araip.B5WG1, Araip.B6QB1, Araip.B81YA, Araip.B9F1H, Araip.B9S1X, Araip.BA8X9, Araip.BAZ0W, Araip.BC8KL,
Araip.BD4FD, Araip.BF1N0, Araip.BGH5X, Araip.BH0CH, Araip.BH5RW, Araip.BHJ4H, Araip.BIX5A, Araip.BNH2T, Araip.BP2SC, Araip.BQ30S, Araip.BR73Z, Araip.BS71F, Araip.BSZ17, Araip.BU5CL, Araip.BVD21, Araip.BW1KJ, Araip.BW3DW, Araip.BWS2K, Araip.BWW8A, Araip.BYF4T, Araip.BZ2RJ, Araip.BZ8SM, Araip.C00SS, Araip.C0HWJ, Araip.C1R8D,
Araip.C22VI, Araip.C2XFC, Araip.C3C6J, Araip.C3FWP, Araip.C3VWN, Araip.C4MN8, Araip.C56BH, Araip.C5C76, Araip.C5TU0, Araip.C60KQ, Araip.C7YB2, Araip.C7Z6S, Araip.CA3VA, Araip.CAI3H, Araip.CBY58, Araip.CC7W1, Araip.CCQ3W, Araip.CDL83, Araip.CF1GV, Araip.CG9IF, Araip.CH6PZ, Araip.CI752, Araip.CIG87, Araip.CIW5C, Araip.CK739,
Araip.CL35K, Araip.CMC8E, Araip.CQA3P, Araip.CSR2X, Araip.CSV1L, Araip.CTL07, Araip.CUS48, Araip.CVD1W, Araip.CW8LJ, Araip.CWC1E, Araip.CX0J5, Araip.CYN8F, Araip.CZ3V0, Araip.D0YN7, Araip.D15G9, Araip.D1KC8, Araip.D27C5, Araip.D2S2M, Araip.D2ZAZ, Araip.D50ES, Araip.D5C8X, Araip.D5EUA, Araip.D5K21, Araip.D5WZP, Araip.D6G4B,
Araip.D6MSX, Araip.D6Q60, Araip.D6XCT, Araip.D70R3, Araip.D70T8, Araip.D8HIS, Araip.D8LI8, Araip.D9BED, Araip.D9LDJ, Araip.D9MIN, Araip.DC2C3, Araip.DCJ5P, Araip.DD5QV, Araip.DE5B2, Araip.DHP9D, Araip.DHZ75, Araip.DJU8S, Araip.DLU4Z, Araip.DM29G, Araip.DR0W7, Araip.DSC0N, Araip.DSY57, Araip.DT1IR, Araip.DV6IL, Araip.DX4S4,
Araip.DX8QW, Araip.DY6D7, Araip.DZ13D, Araip.DZ7SB, Araip.E0DX5, Araip.E0NQ0, Araip.E1DFT, Araip.E1EK6, Araip.E1EX9, Araip.E26HH, Araip.E2793, Araip.E2EAN, Araip.E33F9, Araip.E490N, Araip.E4DEU, Araip.E4RLK, Araip.E50JE, Araip.E51AM, Araip.E5810, Araip.E5STG, Araip.E61BC, Araip.E67FB, Araip.E6TB9, Araip.E6W9M, Araip.E74Q4,
Araip.E75HV, Araip.E7HBP, Araip.E7LQY, Araip.E7MNJ, Araip.E7Y1X, Araip.E8531, Araip.E9QKY, Araip.E9YXS, Araip.EAL2L, Araip.EC30Y, Araip.EDF0T, Araip.EDI4B, Araip.EDM7N, Araip.EEC96, Araip.EFY6X, Araip.EGG9T, Araip.EHI93, Araip.EHM8Y, Araip.EKX6Q, Araip.EL37U, Araip.EM2AJ, Araip.EM3T8, Araip.EM5KM, Araip.EMM2R, Araip.EN37W,
Araip.EN5D0, Araip.ENS42, Araip.EP8U9, Araip.EQB9T, Araip.EQJ0R, Araip.ES7KC, Araip.ESP4F, Araip.EU19C, Araip.EXM8R, Araip.F0Y7Z, Araip.F234U, Araip.F26ID, Araip.F2DLN, Araip.F39TQ, Araip.F3G5P, Araip.F4BQX, Araip.F4BSU, Araip.F4R2Z, Araip.F4XUG, Araip.F5HYI, Araip.F6PQL, Araip.F6UPB, Araip.F6Z3E, Araip.F77N7, Araip.F7L5Y,
Araip.F7NYU, Araip.F7U2R, Araip.F86TT, Araip.F8CZF, Araip.F91RT, Araip.F9LQZ, Araip.FB3KF, Araip.FC8D6, Araip.FD42N, Araip.FD7VR, Araip.FFR9F, Araip.FG33P, Araip.FG626, Araip.FGM9R, Araip.FH6KK, Araip.FH7E9, Araip.FH8XF, Araip.FI0I1, Araip.FK40K, Araip.FKL4I, Araip.FL5PZ, Araip.FL8FH, Araip.FN71S, Araip.FNF5N, Araip.FPJ1M,
Araip.FQ3GB, Araip.FQZ5N, Araip.FR0NA, Araip.FT2DM, Araip.FT50Q, Araip.FUS30, Araip.FW0V7, Araip.FW7GM, Araip.FY1L9, Araip.FZ2I8, Araip.FZA03, Araip.G0D13, Araip.G0DUZ, Araip.G0G46, Araip.G0GUG, Araip.G1ISM, Araip.G1K2Q, Araip.G1LMM, Araip.G32UC, Araip.G33UP, Araip.G43JA, Araip.G4XXT, Araip.G5QQ0, Araip.G5YSG, Araip.G5ZBM,
Araip.G7UJN, Araip.G7UPV, Araip.G7YH4, Araip.G84SY, Araip.G8B9P, Araip.G8SWN, Araip.G9Q1I, Araip.G9RMH, Araip.GB07R, Araip.GB85H, Araip.GC0HR, Araip.GCE6D, Araip.GCV0S, Araip.GD2Y5, Araip.GD7TV, Araip.GDV4U, Araip.GE45V, Araip.GE7ZX, Araip.GFC68, Araip.GG0T2, Araip.GG2R4, Araip.GG6QM, Araip.GGJ75, Araip.GGW4P, Araip.GHC1H,
Araip.GI3ES, Araip.GI8LR, Araip.GJS6W, Araip.GK5JR, Araip.GKA2M, Araip.GKM10, Araip.GL9W5, Araip.GLN0X, Araip.GN10J, Araip.GN24H, Araip.GN6XE, Araip.GNH58, Araip.GNN9A, Araip.GPD10, Araip.GR2J9, Araip.GS4GH, Araip.GU37A, Araip.GX6D3, Araip.GXP3H, Araip.GY473, Araip.GZ4AV, Araip.GZ59D, Araip.H0NIT, Araip.H1145, Araip.H11CF,
Araip.H17HS, Araip.H1Q4T, Araip.H1TBG, Araip.H2GQW, Araip.H32PL, Araip.H444E, Araip.H4AJ0, Araip.H4G2Q, Araip.H4W9A, Araip.H5E1L, Araip.H5UA4, Araip.H6INL, Araip.H6WAU, Araip.H72UA, Araip.H8L31, Araip.H8W0G, Araip.H9MP3, Araip.H9R81, Araip.HA4J2, Araip.HB8ML, Araip.HB95A, Araip.HC7UG, Araip.HD0UX, Araip.HD6QL, Araip.HDT68,
Araip.HED78, Araip.HF1KP, Araip.HF6E7, Araip.HF6QK, Araip.HFG0I, Araip.HGD3E, Araip.HJ7FN, Araip.HK1WH, Araip.HKZ7Q, Araip.HL8T1, Araip.HLR4Y, Araip.HLS48, Araip.HMS5U, Araip.HNB3K, Araip.HR184, Araip.HRL57, Araip.HS28J, Araip.HSF8U, Araip.HT00D, Araip.HU43I, Araip.HUT0A, Araip.HV8FC, Araip.HW40V, Araip.HYC2V, Araip.HYG6U,
Araip.HYG8V, Araip.HZA1U, Araip.I01YC, Araip.I15G1, Araip.I1815, Araip.I19GZ, Araip.I1C22, Araip.I1K2T, Araip.I2I77, Araip.I2XBN, Araip.I3LCA, Araip.I4FRD, Araip.I58MT, Araip.I5BDL, Araip.I68CA, Araip.I6XYE, Araip.I76QW, Araip.I7ALT, Araip.I88KK, Araip.I88R2, Araip.I9FW9, Araip.I9ZNU, Araip.ICD4Z, Araip.ID15H, Araip.IE18R,
Araip.IF5UW, Araip.IGC50, Araip.IH553, Araip.IHC2V, Araip.IHI4W, Araip.IIT7G, Araip.IJ5LF, Araip.IJY7J, Araip.IJZ9A, Araip.IK2R0, Araip.IL6IY, Araip.ILF9M, Araip.ILS1Y, Araip.IND50, Araip.IPQ80, Araip.IQ0PD, Araip.IQ4QQ, Araip.IQY7K, Araip.IR1BZ, Araip.ISZ4U, Araip.ITY0T, Araip.IUQ6M, Araip.IV4BT, Araip.IWA7R, Araip.IWE4X,
Araip.IX4NM, Araip.IY0UZ, Araip.IYS5H, Araip.IZ12Q, Araip.IZW7J, Araip.J0010, Araip.J00PK, Araip.J0SL5, Araip.J12VF, Araip.J1RDT, Araip.J28NT, Araip.J2E7N, Araip.J3620, Araip.J385S, Araip.J3L8L, Araip.J4IZA, Araip.J4V9D, Araip.J576B, Araip.J5FN4, Araip.J5GX8, Araip.J5K4P, Araip.J6DER, Araip.J7INA, Araip.J8RG7, Araip.J97JQ,
Araip.J9YV5, Araip.JA058, Araip.JA4YC, Araip.JB3H0, Araip.JBE4T, Araip.JBN5U, Araip.JC0QM, Araip.JC1XE, Araip.JD3QC, Araip.JEA3Z, Araip.JEU5K, Araip.JF7WE, Araip.JG1MS, Araip.JH7RV, Araip.JH8FI, Araip.JI6RK, Araip.JJK48, Araip.JJU0M, Araip.JKK84, Araip.JKV7Y, Araip.JL4IV, Araip.JL6F8, Araip.JLF4E, Araip.JM3P0, Araip.JQ2L1,
Araip.JQ4V7, Araip.JRQ56, Araip.JSE96, Araip.JT3XK, Araip.JTD88, Araip.JU47Y, Araip.JU6IQ, Araip.JU7HX, Araip.JU9CV, Araip.JV5C1, Araip.JW94P, Araip.JWY2J, Araip.JX5Y9, Araip.JY0X0, Araip.JY13W, Araip.JZ1G7, Araip.JZF6I, Araip.K0IB0, Araip.K1B3N, Araip.K1MSZ, Araip.K24FA, Araip.K2DDF, Araip.K2R0R, Araip.K3EFY, Araip.K3LML,
Araip.K3V5A, Araip.K461S, Araip.K4VGI, Araip.K52XX, Araip.K5VKJ, Araip.K68DN, Araip.K6B0A, Araip.K6BH2, Araip.K6QMW, Araip.K6SC9, Araip.K6XKE, Araip.K7M55, Araip.K8MZF, Araip.K93QT, Araip.K98ZJ, Araip.K9BLH, Araip.K9RPQ, Araip.K9U7W, Araip.K9WPJ, Araip.KA27E, Araip.KA465, Araip.KBU2Q, Araip.KC2C1, Araip.KC5KI, Araip.KD1GL,
Araip.KD3P3, Araip.KD3S1, Araip.KD8Z6, Araip.KD9L9, Araip.KEG1G, Araip.KHU2M, Araip.KI3H8, Araip.KJZ02, Araip.KNG8V, Araip.KP6L7, Araip.KQ1P6, Araip.KR2BY, Araip.KR2LL, Araip.KRU21, Araip.KS45K, Araip.KT98T, Araip.KU01P, Araip.KUC1G, Araip.KUG1C, Araip.KUX8J, Araip.KV1LB, Araip.KV2BK, Araip.KV8CW, Araip.KW8S2, Araip.KWY9B,
Araip.KX5RC, Araip.KX7T5, Araip.KXM2M, Araip.KY8G4, Araip.L02B7, Araip.L07W2, Araip.L0PRC, Araip.L1316, Araip.L1E1K, Araip.L1T1H, Araip.L2093, Araip.L2HXS, Araip.L2QHH, Araip.L3ABZ, Araip.L41I0, Araip.L47XH, Araip.L4AL0, Araip.L4FI7, Araip.L4QVD, Araip.L4X0W, Araip.L5JPH, Araip.L5XGY, Araip.L60S0, Araip.L7AES, Araip.L7AM8,
Araip.L7BV5, Araip.L7YUN, Araip.L919X, Araip.L9ALF, Araip.LCP2B, Araip.LD20M, Araip.LE75L, Araip.LF479, Araip.LG2HZ, Araip.LG4CB, Araip.LH48L, Araip.LJ0WC, Araip.LJ0XR, Araip.LK7AJ, Araip.LK8LF, Araip.LL05Y, Araip.LML2M, Araip.LMR7U, Araip.LMV71, Araip.LNG41, Araip.LP8FF, Araip.LQ4Z5, Araip.LR8YZ, Araip.LS12P, Araip.LSL91,
Araip.LSW71, Araip.LTD41, Araip.LUF2N, Araip.LVU98, Araip.LW4LX, Araip.LWT8I, Araip.LX8HW, Araip.LXA7M, Araip.LXM1N, Araip.LY8H2, Araip.LZ2EM, Araip.LZ566, Araip.M08WR, Araip.M190C, Araip.M1IMW, Araip.M1IPR, Araip.M1NA8, Araip.M2271, Araip.M268M, Araip.M2BHL, Araip.M2DKH, Araip.M2DRF, Araip.M2TSH, Araip.M4GEB, Araip.M4ML9,
Araip.M4PVE, Araip.M5LQN, Araip.M6JV5, Araip.M6N7Z, Araip.M6U7J, Araip.M6U8Q, Araip.M6W9C, Araip.M6ZJI, Araip.M724S, Araip.M9G1F, Araip.M9H9S, Araip.M9QUH, Araip.MA9F1, Araip.MBC6T, Araip.MD7UD, Araip.MDT5U, Araip.MFA9A, Araip.MH0GE, Araip.MJ9D2, Araip.MJM06, Araip.MK3DD, Araip.MKI1N, Araip.MKZ4E, Araip.MLM45, Araip.MLZ11,
Araip.MM5VB, Araip.MMJ7G, Araip.MPH2C, Araip.MR8T6, Araip.MS6UX, Araip.MS7KA, Araip.MT85H, Araip.MU9UP, Araip.MUB3E, Araip.MW082, Araip.MW77J, Araip.N0AK4, Araip.N0MKI, Araip.N17SK, Araip.N1GGK, Araip.N4DQA, Araip.N548I, Araip.N59L2, Araip.N5MMK, Araip.N6A90, Araip.N7CRY, Araip.N7PPQ, Araip.N7X0P, Araip.N8G27, Araip.N95XR,
Araip.N996U, Araip.N9T4X, Araip.NCY17, Araip.NE7CK, Araip.NEJ8B, Araip.NF41G, Araip.NF709, Araip.NHV7V, Araip.NJ40E, Araip.NK573, Araip.NM392, Araip.NMI7G, Araip.NN2D6, Araip.NP2I4, Araip.NPF88, Araip.NPY9F, Araip.NQ4GG, Araip.NS0VF, Araip.NS167, Araip.NS4X8, Araip.NT3HC, Araip.NT3M3, Araip.NWG6G, Araip.NX36C, Araip.NXU71,
Araip.NY6BB, Araip.NZ56F, Araip.P15N1, Araip.P1KXD, Araip.P1M0F, Araip.P1U7K, Araip.P2PYR, Araip.P31AE, Araip.P35VR, Araip.P3PE9, Araip.P4C9H, Araip.P6MF2, Araip.P795K, Araip.P7F38, Araip.P7HSI, Araip.P7YCF, Araip.P86YJ, Araip.P8RKN, Araip.P8YRX, Araip.P9IG4, Araip.PA2K4, Araip.PA2TQ, Araip.PA2WZ, Araip.PB2Q2, Araip.PBR2C,
Araip.PC28F, Araip.PD40Z, Araip.PDH4D, Araip.PFT9W, Araip.PH99V, Araip.PK0AD, Araip.PK50H, Araip.PK5IZ, Araip.PK7I3, Araip.PLQ0G, Araip.PMV3X, Araip.PNY1B, Araip.PP40A, Araip.PP5IN, Araip.PPF36, Araip.PSH31, Araip.PT8J3, Araip.PTL4T, Araip.PU0FS, Araip.PU48P, Araip.PU5EV, Araip.PVK7D, Araip.PWQ5I, Araip.PX7KJ, Araip.PYK88,
Araip.PZ76V, Araip.PZC9Q, Araip.Q0183, Araip.Q0F05, Araip.Q0IX6, Araip.Q0TDL, Araip.Q143D, Araip.Q1JTJ, Araip.Q1U90, Araip.Q25ER, Araip.Q2M7H, Araip.Q2VGY, Araip.Q2WS6, Araip.Q2YXS, Araip.Q39NN, Araip.Q3V1M, Araip.Q4G60, Araip.Q6406, Araip.Q6IHV, Araip.Q7E6I, Araip.Q7F6I, Araip.Q7KAL, Araip.Q81PN, Araip.Q874B, Araip.Q896X,
Araip.Q9A87, Araip.QB0W0, Araip.QC63Q, Araip.QCK4Z, Araip.QDJ2Y, Araip.QF04Q, Araip.QHJ79, Araip.QHS45, Araip.QI7I6, Araip.QLX2I, Araip.QM31A, Araip.QMT9K, Araip.QPM11, Araip.QPS8L, Araip.QR4HQ, Araip.QRJ2P, Araip.QSS23, Araip.QXI9P, Araip.QY1I3, Araip.QYN1Q, Araip.QZ06Q, Araip.R1GG7, Araip.R2636, Araip.R2XNP, Araip.R36GC,
Araip.R3DDT, Araip.R3FCH, Araip.R3Q1P, Araip.R4F69, Araip.R4QB2, Araip.R53QT, Araip.R5EWB, Araip.R5GIS, Araip.R5TKM, Araip.R665H, Araip.R70ID, Araip.R7ZE8, Araip.RB49F, Araip.RB8XJ, Araip.RD103, Araip.RE1MJ, Araip.REH1B, Araip.RF9E5, Araip.RFP97, Araip.RFU5U, Araip.RG980, Araip.RHQ97, Araip.RHW28, Araip.RKM6K, Araip.RL6MC,
Araip.RM081, Araip.RM1BQ, Araip.RMM9A, Araip.RNH2A, Araip.RP776, Araip.RPI6Q, Araip.RQ8XW, Araip.RR5D9, Araip.RRE4W, Araip.RRM92, Araip.RRZ2A, Araip.RT6IA, Araip.RU3W0, Araip.RV6K5, Araip.RV92P, Araip.RW8P8, Araip.RWH4R, Araip.RX5AR, Araip.RXY4E, Araip.RY68C, Araip.RYB1C, Araip.RYZ75, Araip.RZ2IY, Araip.S0NAQ, Araip.S0RCS,
Araip.S14AG, Araip.S1TFK, Araip.S2ICC, Araip.S37GN, Araip.S3GXY, Araip.S48NG, Araip.S561C, Araip.S57ST, Araip.S5A8A, Araip.S5AVW, Araip.S68MX, Araip.S6N05, Araip.S9K2V, Araip.S9R4E, Araip.SBH16, Araip.SCN43, Araip.SD1KN, Araip.SD3NU, Araip.SD6PL, Araip.SD7KT, Araip.SEZ0Y, Araip.SH3RA, Araip.SH4GT, Araip.SH6Q8, Araip.SIT7R,
Araip.SJW9P, Araip.SJY96, Araip.SMU17, Araip.SMZ47, Araip.SN38Z, Araip.SP2PF, Araip.SP6K4, Araip.SR2IZ, Araip.SU78D, Araip.SVX3P, Araip.SX3RM, Araip.SX4W8, Araip.T00IQ, Araip.T0G3V, Araip.T0KA2, Araip.T0VRT, Araip.T1IDG, Araip.T1MF6, Araip.T1SIZ, Araip.T1WWY, Araip.T2JQ6, Araip.T34TV, Araip.T3EQA, Araip.T3WCA, Araip.T47GF,
Araip.T4ETY, Araip.T4VSS, Araip.T68Y6, Araip.T7PRK, Araip.T89UQ, Araip.T8LZB, Araip.T9QZJ, Araip.TC7SJ, Araip.TCS5T, Araip.TDM9U, Araip.TF5MZ, Araip.TF5RD, Araip.TFA7R, Araip.TG0L1, Araip.TGZ8I, Araip.TI8CB, Araip.TIT4D, Araip.TJ04M, Araip.TLW99, Araip.TM61R, Araip.TQ2Q0, Araip.TQ31F, Araip.TQI24, Araip.TU2HQ, Araip.TU2YQ,
Araip.TVH0X, Araip.TWX20, Araip.TX4WS, Araip.TY4ZB, Araip.TYL9N, Araip.U02ML, Araip.U037H, Araip.U0FHG, Araip.U0ZKP, Araip.U19Z4, Araip.U1CFF, Araip.U1GEC, Araip.U1GUY, Araip.U298T, Araip.U3B75, Araip.U3V28, Araip.U4K6F, Araip.U4PFZ, Araip.U4R4L, Araip.U5DN5, Araip.U5T65, Araip.U6ER1, Araip.U6HBJ, Araip.U880P, Araip.U8MRA,
Araip.U9787, Araip.U9RGH, Araip.U9Z5C, Araip.UC1DE, Araip.UD0M6, Araip.UD1D7, Araip.UGE0Z, Araip.UH1HL, Araip.UH81C, Araip.UHR96, Araip.UI1L0, Araip.UIX75, Araip.UJX3F, Araip.UL5AH, Araip.UP4JC, Araip.UQ65M, Araip.UR4F4, Araip.UT0YW, Araip.UT6J6, Araip.UT7AT, Araip.UTS3D, Araip.UU0IK, Araip.UV5AF, Araip.UX456, Araip.UXJ4N,
Araip.UY7VE, Araip.UY9Z9, Araip.UZJ2F, Araip.V0G3S, Araip.V0LZN, Araip.V1HRY, Araip.V1KLK, Araip.V1X37, Araip.V29R6, Araip.V37MH, Araip.V3WGE, Araip.V48DY, Araip.V4DDW, Araip.V5JJ4, Araip.V5LSC, Araip.V5VSU, Araip.V65IU, Araip.V71XV, Araip.V7D04, Araip.V7FVT, Araip.V7KNI, Araip.V7N27, Araip.V7S5F, Araip.V7ZLK, Araip.V86YG,
Araip.V8R8N, Araip.V8TG2, Araip.VA21K, Araip.VA8G3, Araip.VA9TJ, Araip.VAM58, Araip.VB4DZ, Araip.VBE6T, Araip.VCZ4R, Araip.VE967, Araip.VEC9V, Araip.VEP8T, Araip.VES4J, Araip.VFR1K, Araip.VH9A8, Araip.VH9FH, Araip.VI4I7, Araip.VI7E7, Araip.VK2VP, Araip.VKG16, Araip.VKU73, Araip.VL6YY, Araip.VM63W, Araip.VM82X, Araip.VMP5P,
Araip.VNH9W, Araip.VQ3Z6, Araip.VR3EA, Araip.VRF2G, Araip.VS1SD, Araip.VT79P, Araip.VT864, Araip.VU0AC, Araip.VUF7K, Araip.VWC3T, Araip.VX1RZ, Araip.VX57D, Araip.VX70C, Araip.VXC2G, Araip.VXF5K, Araip.VY5WD, Araip.VZ3CT, Araip.VZ8TW, Araip.VZU7Q, Araip.W00GH, Araip.W0D6Y, Araip.W0JLG, Araip.W0LYE, Araip.W1EXI, Araip.W28KY,
Araip.W2ENF, Araip.W2PVT, Araip.W3HRA, Araip.W3MD0, Araip.W3PQ5, Araip.W3TWU, Araip.W48YH, Araip.W4YJD, Araip.W5GXX, Araip.W625D, Araip.W6LGW, Araip.W6NII, Araip.W7NUY, Araip.W9EY0, Araip.WA06M, Araip.WA456, Araip.WAG44, Araip.WAT4X, Araip.WB0AG, Araip.WC7UB, Araip.WCW62, Araip.WDS8P, Araip.WE528, Araip.WE7FK, Araip.WH7IR,
Araip.WJ5K6, Araip.WJD5Q, Araip.WK91H, Araip.WMI4J, Araip.WNY6E, Araip.WP2AA, Araip.WP6KQ, Araip.WQE9Q, Araip.WQG5H, Araip.WS8N5, Araip.WTK1K, Araip.WWE43, Araip.WY8S1, Araip.X0EWX, Araip.X0YWA, Araip.X2CY1, Araip.X33WA, Araip.X394B, Araip.X4771, Araip.X4GNJ, Araip.X4GY5, Araip.X4XUI, Araip.X53VH, Araip.X5GG6, Araip.X5HM8,
Araip.X5UU2, Araip.X5VKC, Araip.X60H2, Araip.X6A1T, Araip.X6Q8L, Araip.X6QTM, Araip.X6YYU, Araip.X7QJG, Araip.X90X3, Araip.X9BIG, Araip.X9JG6, Araip.X9Q77, Araip.X9QK7, Araip.XA2ER, Araip.XA49Z, Araip.XAM8N, Araip.XAQ5Y, Araip.XAY87, Araip.XC0RV, Araip.XC4CW, Araip.XE2LQ, Araip.XG1QH, Araip.XH7GR, Araip.XI1TL, Araip.XI230,
Araip.XJ3PC, Araip.XK8YV, Araip.XM7CZ, Araip.XN7XG, Araip.XR2D0, Araip.XRH1Z, Araip.XS8K8, Araip.XSE9C, Araip.XSW4F, Araip.XT5HV, Araip.XV8MW, Araip.XX55I, Araip.XXE31, Araip.XYK3J, Araip.XYM9L, Araip.Y028S, Araip.Y04PR, Araip.Y0Y99, Araip.Y18CH, Araip.Y1XIM, Araip.Y28R2, Araip.Y2BA4, Araip.Y3AYB, Araip.Y3ELL, Araip.Y3W90,
Araip.Y3WHU, Araip.Y4HNU, Araip.Y67XK, Araip.Y6QH4, Araip.Y6WV3, Araip.Y6X2Y, Araip.Y76AA, Araip.Y7IQI, Araip.Y7NIY, Araip.Y82BF, Araip.Y8JCL, Araip.Y8ZPE, Araip.Y99KD, Araip.Y9AN4, Araip.Y9G8E, Araip.Y9V2V, Araip.YA4GL, Araip.YA5YU, Araip.YAF9X, Araip.YAQ0L, Araip.YB7YQ, Araip.YBJ1A, Araip.YCH8N, Araip.YD8WA, Araip.YDF63,
Araip.YF0MJ, Araip.YF8VF, Araip.YGD7F, Araip.YGW6K, Araip.YH2MG, Araip.YHN5F, Araip.YK0HJ, Araip.YL4GT, Araip.YL5F7, Araip.YN2ZB, Araip.YN359, Araip.YN7KH, Araip.YP44K, Araip.YPF1A, Araip.YPV1U, Araip.YQA8N, Araip.YQN5Y, Araip.YQN88, Araip.YR3WS, Araip.YR8W4, Araip.YRD27, Araip.YUE3B, Araip.YW7EV, Araip.YW88N, Araip.YX3P0,
Araip.YX9Q9, Araip.YXG1J, Araip.Z058I, Araip.Z05PC, Araip.Z0JDA, Araip.Z17SR, Araip.Z1CCL, Araip.Z1JK3, Araip.Z1SPD, Araip.Z2ASR, Araip.Z30L7, Araip.Z32X2, Araip.Z3DP0, Araip.Z3JAA, Araip.Z3M1P, Araip.Z3YT1, Araip.Z4IHF, Araip.Z5AWA, Araip.Z68WU, Araip.Z6JD4, Araip.Z702R, Araip.Z7EBG, Araip.Z86D2, Araip.Z8XHF, Araip.Z9CFM,
Araip.ZA5NV, Araip.ZAG8V, Araip.ZBG1V, Araip.ZD13T, Araip.ZD4T4, Araip.ZEV2T, Araip.ZEY7E, Araip.ZF8PM, Araip.ZI6GM, Araip.ZI7EV, Araip.ZK9JP, Araip.ZL4W1, Araip.ZM35V, Araip.ZMB5P, Araip.ZP0K9, Araip.ZPW0R, Araip.ZRU67, Araip.ZRY4A, Araip.ZSB2V, Araip.ZSY8U, Araip.ZU8P9, Araip.ZU96R, Araip.ZVL0H, Araip.ZW5EG, Araip.ZWN74,
Araip.ZZX5Z
